Pyruvate metabolism - Shewanella bicestrii
KEGG pathway sbj00620
Organism: Shewanella bicestrii (Prokaryotes > Bacteria > other Gammaproteobacteria > Shewanella)
Genes are placed on KEGG's reference pathway by orthology. The organism may not use every step.
Class: Metabolism > Carbohydrate metabolism

Pyruvate oxidation, pyruvate => acetyl-CoA (module M00307, complete in this genome)
Step 1: Pyruvate + Thiamin diphosphate => 2-(alpha-Hydroxyethyl)thiamine diphosphate. Pyruvate + Thiamin diphosphate <=> 2-(alpha-Hydroxyethyl)thiamine diphosphate + CO2 (R00014, EC 1.2.4.1). Catalysed by pyruvate dehydrogenase E1 component: aceE (CF168_18690).
Step 2: 2-(alpha-Hydroxyethyl)thiamine diphosphate + Enzyme N6-(lipoyl)lysine <=> [Dihydrolipoyllysine-residue acetyltransferase] S-acetyldihydrolipoyllysine + Thiamin diphosphate (R03270, EC 1.2.4.1). Catalysed by pyruvate dehydrogenase E1 component: aceE.
Step 3: [Dihydrolipoyllysine-residue acetyltransferase] S-acetyldihydrolipoyllysine <=> Acetyl-CoA + Enzyme N6-(dihydrolipoyl)lysine. Acetyl-CoA + Enzyme N6-(dihydrolipoyl)lysine <=> CoA + [Dihydrolipoyllysine-residue acetyltransferase] S-acetyldihydrolipoyllysine (R02569, EC 2.3.1.12). Catalysed by pyruvate dehydrogenase E2 component (dihydrolipoyllysine-residue acetyltransferase): aceF (CF168_18685).
- Alternative to steps 1-3: Pyruvate => Acetyl-CoA. Pyruvate + CoA + NAD+ <=> Acetyl-CoA + CO2 + NADH + H+ (R00209, EC 1.2.1.104). Catalysed by pyruvate dehydrogenase E1 component: aceE; dihydrolipoyl dehydrogenase: lpdA (CF168_18680); pyruvate dehydrogenase E2 component (dihydrolipoyllysine-residue acetyltransferase): aceF.
Step 4: Enzyme N6-(dihydrolipoyl)lysine <=> Enzyme N6-(lipoyl)lysine. Enzyme N6-(dihydrolipoyl)lysine + NAD+ <=> Enzyme N6-(lipoyl)lysine + NADH + H+ (R07618, EC 1.8.1.4). Catalysed by dihydrolipoyl dehydrogenase: lpdA.

Phosphate acetyltransferase-acetate kinase pathway, acetyl-CoA => acetate (module M00579, complete in this genome)
Step 1: Acetyl-CoA <=> Acetyl phosphate. Acetyl-CoA + Orthophosphate <=> CoA + Acetyl phosphate (R00230, EC 2.3.1.8). Catalysed by phosphate acetyltransferase: CF168_13015.
Step 2: Acetyl phosphate <=> Acetate. ATP + Acetate <=> ADP + Acetyl phosphate (R00315, EC 2.7.2.1). Catalysed by acetate kinase: CF168_13010.

CAM (Crassulacean acid metabolism), dark (module M00168, complete in this genome)
Step 1: Phosphoenolpyruvate + CO2 => Oxaloacetate. Orthophosphate + Oxaloacetate <=> H2O + Phosphoenolpyruvate + CO2 (R00345, EC 4.1.1.31). Catalysed by phosphoenolpyruvate carboxylase: CF168_01280.
Step 2: Oxaloacetate <=> (S)-Malate. (S)-Malate + NAD+ <=> Oxaloacetate + NADH + H+ (R00342, EC 1.1.1.37). Catalysed by malate dehydrogenase: CF168_03240.

Further reactions
- (S)-Malate <=> Pyruvate + CO2. (S)-Malate + NADP+ <=> Pyruvate + CO2 + NADPH + H+ (R00216, EC 1.1.1.40). Catalysed by malate dehydrogenase (oxaloacetate-decarboxylating)(NADP+): CF168_02450.
- Pyruvate <=> Phosphoenolpyruvate. ATP + Pyruvate + H2O <=> AMP + Phosphoenolpyruvate + Orthophosphate (R00199, EC 2.7.9.2). Catalysed by pyruvate, water dikinase: CF168_12040.
- Phosphoenolpyruvate => Pyruvate. ATP + Pyruvate <=> ADP + Phosphoenolpyruvate (R00200, EC 2.7.1.40). Catalysed by pyruvate kinase: pyk (CF168_09995).
- Acetyl phosphate => Acetate. Acetyl phosphate + H2O <=> Acetate + Orthophosphate (R00317, EC 3.6.1.7). Catalysed by acylphosphatase: CF168_09355.
- Acetyl-CoA + Formate <=> Pyruvate. Acetyl-CoA + Formate <=> CoA + Pyruvate (R00212, EC 2.3.1.54). Catalysed by formate C-acetyltransferase: pflB (CF168_12995).
- Acetate <=> Acetyl adenylate. ATP + Acetate <=> Diphosphate + Acetyl adenylate (R00316, EC 6.2.1.1). Catalysed by acetyl-CoA synthetase: acs (CF168_08315).
- Acetyl adenylate <=> Acetyl-CoA. Acetyl adenylate + CoA <=> AMP + Acetyl-CoA (R00236, EC 6.2.1.1). Catalysed by acetyl-CoA synthetase: acs.
- Acetyl-CoA => Acetoacetyl-CoA. 2 Acetyl-CoA <=> CoA + Acetoacetyl-CoA (R00238, EC 2.3.1.9). Catalysed by acetyl-CoA C-acetyltransferase: CF168_07040.
- Acetyl-CoA => (S)-Malate. (S)-Malate + CoA <=> Acetyl-CoA + H2O + Glyoxylate (R00472, EC 2.3.3.9). Catalysed by malate synthase: CF168_06185.
- (S)-Malate <=> Pyruvate. (S)-Malate + NAD+ <=> Pyruvate + CO2 + NADH + H+ (R00214, EC 1.1.1.38). Catalysed by malate dehydrogenase (oxaloacetate-decarboxylating): CF168_17015.
- Acetyl-CoA => Malonyl-CoA. ATP + Acetyl-CoA + HCO3- <=> ADP + Orthophosphate + Malonyl-CoA (R00742, EC 6.4.1.2). Catalysed by acetyl-CoA carboxylase biotin carboxyl carrier protein: accB (CF168_18275).
- Acetyl-CoA => alpha-Isopropylmalate. alpha-Isopropylmalate + CoA <=> Acetyl-CoA + 3-Methyl-2-oxobutanoic acid + H2O (R01213, EC 2.3.3.13). Catalysed by 2-isopropylmalate synthase: CF168_01920.
- (R)-Lactate => Pyruvate. (R)-Lactate + Acceptor <=> Pyruvate + Reduced acceptor (R00297, EC 1.1.99.6). Catalysed by D-lactate dehydrogenase: CF168_06315.
- (R)-Lactate <=> Pyruvate. (R)-Lactate + NAD+ <=> Pyruvate + NADH + H+ (R00704, EC 1.1.1.28). Catalysed by D-lactate dehydrogenase: CF168_04195.
- Oxaloacetate <=> Phosphoenolpyruvate. ATP + Oxaloacetate <=> ADP + Phosphoenolpyruvate + CO2 (R00341, EC 4.1.1.49). Catalysed by phosphoenolpyruvate carboxykinase (ATP): CF168_00780.
- Phosphoenolpyruvate => Pyruvate. Nucleoside triphosphate + Pyruvate <=> NDP + Phosphoenolpyruvate (R02320, EC 2.7.1.40). Catalysed by pyruvate kinase: pyk.
- Oxaloacetate => Pyruvate. Oxaloacetate + 2 Sodium cation <=> Pyruvate + CO2 + 2 Sodium cation (R12212, EC 7.2.4.2). Catalysed by oxaloacetate decarboxylase (Na+ extruding) subunit alpha: oadA (CF168_05015); oxaloacetate decarboxylase (Na+ extruding) subunit gamma: CF168_05010; carboxybiotin decarboxylase: CF168_05020.
- (S)-Malate <=> Fumarate. (S)-Malate <=> Fumarate + H2O (R01082, EC 4.2.1.2). Catalysed by fumarate hydratase, class I: CF168_09310.
- Fumarate => Succinate. Quinone + Succinate <=> Hydroquinone + Fumarate (R02164, EC 1.3.5.1). Catalysed by succinate dehydrogenase flavoprotein subunit: CF168_18800; succinate dehydrogenase iron-sulfur subunit: frdB (CF168_18795); succinate dehydrogenase subunit C: CF168_18805, CF168_18810.
- Fumarate => Succinate. Succinate + 2 Ferricytochrome c <=> Fumarate + 2 Ferrocytochrome c (R13137, EC 1.3.2.4). Catalysed by fumarate reductase (cytochrome): CF168_04200.
- Ethanol <=> Acetaldehyde. Ethanol + NADP+ <=> Acetaldehyde + NADPH + H+ (R00746, EC 1.1.1.2). Catalysed by alcohol dehydrogenase (NADP+): CF168_09645, CF168_12265.
- Acetaldehyde <=> Acetyl-CoA. Acetaldehyde + CoA + NAD+ <=> Acetyl-CoA + NADH + H+ (R00228, EC 1.2.1.10). Catalysed by acetaldehyde dehydrogenase / alcohol dehydrogenase: CF168_11780.
- Acetaldehyde <=> Acetate. Acetaldehyde + NADP+ + H2O <=> Acetate + NADPH + H+ (R00711, EC 1.2.1.-). Catalysed by aldehyde dehydrogenase: CF168_19600.
- Ethanol <=> Acetaldehyde. Ethanol + NAD+ <=> Acetaldehyde + NADH + H+ (R00754, EC 1.1.1.1). Catalysed by S-(hydroxymethyl)glutathione dehydrogenase / alcohol dehydrogenase: CF168_11530; acetaldehyde dehydrogenase / alcohol dehydrogenase: CF168_11780; alcohol dehydrogenase: CF168_06210.
- (R)-S-Lactoylglutathione => (R)-Lactate. (R)-S-Lactoylglutathione + H2O <=> Glutathione + (R)-Lactate (R01736, EC 3.1.2.6). Catalysed by hydroxyacylglutathione hydrolase: gloB (CF168_09150), CF168_13290.
- (R)-S-Lactoylglutathione <=> Methylglyoxal. (R)-S-Lactoylglutathione <=> Glutathione + Methylglyoxal (R02530, EC 4.4.1.5). Catalysed by lactoylglutathione lyase: gloA (CF168_09675).

Compounds on the reference map, across all species
Pyruvate; Acetyl-CoA; Acetate; Oxaloacetate; Succinate; Formate; Thiamin diphosphate; Phosphoenolpyruvate; Malonyl-CoA; Acetaldehyde; Fumarate; (S)-Malate; (S)-Lactate; Acetyl phosphate; (R)-Lactate; Acetoacetyl-CoA; (S)-Lactaldehyde; Ethanol; Methylglyoxal; (R)-Lactaldehyde; (R)-2-Hydroxybutane-1,2,4-tricarboxylate; (R)-2-Ethylmalate; alpha-Isopropylmalate; Acetylenedicarboxylate; (R)-S-Lactoylglutathione; 2-Hydroxyethylenedicarboxylate; 2-(alpha-Hydroxyethyl)thiamine diphosphate; Acetyl adenylate; 2-Propylmalate; Enzyme N6-(lipoyl)lysine; Enzyme N6-(dihydrolipoyl)lysine; [Dihydrolipoyllysine-residue acetyltransferase] S-acetyldihydrolipoyllysine

Modules complete in this genome
- Phosphate acetyltransferase-acetate kinase pathway, acetyl-CoA => acetate (M00579)
- CAM (Crassulacean acid metabolism), dark (M00168)
- Pyruvate oxidation, pyruvate => acetyl-CoA (M00307)

Related pathways
- Glycolysis / Gluconeogenesis; Citrate cycle (TCA cycle); Fatty acid biosynthesis; Alanine, aspartate and glutamate metabolism; Glycine, serine and threonine metabolism; Valine, leucine and isoleucine biosynthesis; Lysine biosynthesis; Glyoxylate and dicarboxylate metabolism; Propanoate metabolism; Butanoate metabolism; Nicotinate and nicotinamide metabolism
